Organism: Lentzea tibetensis. Proteins placed by automatic annotation (unreviewed entries).

Sub-pathway: D-glyceraldehyde 3-phosphate and beta-D-fructose 6-phosphate from D-ribose 5-phosphate and D-xylulose 5-phosphate (non-oxidative stage)
Step 2 of 3: transaldolase (EC 2.2.1.2). Genes: tal (FKR81_13890, A0A563EW51)
  D-sedoheptulose 7-phosphate + D-glyceraldehyde 3-phosphate = D-erythrose 4-phosphate + beta-D-fructose 6-phosphate [RHEA:17053]

Sub-pathway: D-ribulose 5-phosphate from D-glucose 6-phosphate (oxidative stage)
Step 1 of 3: glucose-6-phosphate dehydrogenase (NADP(+)) (EC 1.1.1.49); glucose-6-phosphate dehydrogenase [NAD(P)(+)] (EC 1.1.1.363). Genes: zwf (FKR81_13880, A0A563EXR1)
  D-glucose 6-phosphate + NADP(+) = 6-phospho-D-glucono-1,5-lactone + NADPH + H(+) [RHEA:15841]
Step 2 of 3: 6-phosphogluconolactonase (EC 3.1.1.31). Genes: pgl (FKR81_13870, A0A563EWH1)
  6-phospho-D-glucono-1,5-lactone + H2O = 6-phospho-D-gluconate + H(+) [RHEA:12556]
Step 3 of 3: phosphogluconate dehydrogenase (NADP(+)-dependent, decarboxylating) (EC 1.1.1.44). Genes: gndA (FKR81_37185, A0A563EHY6)
  6-phospho-D-gluconate + NADP(+) = D-ribulose 5-phosphate + CO2 + NADPH [RHEA:10116]

Pathway: pentose phosphate pathway (carbohydrate degradation) in Lentzea tibetensis.
